Pathway: Base excision repair - Caldinitratiruptor microaerophilus
KEGG pathway cmic03410
Organism: Caldinitratiruptor microaerophilus (Prokaryotes > Bacteria > Clostridia > Caldinitratiruptor)
Projected from a reference pathway through KEGG orthologs, so not all of it need apply to this organism.
Class: Genetic Information Processing > Replication and repair

[Genes]
ntH (caldi_23280): endonuclease III [K10773; EC 3.2.2.-, 4.2.99.18]
mutY (caldi_10890): A/G-specific adenine glycosylase [K03575; EC 3.2.2.31]
mutM (caldi_21070): formamidopyrimidine-DNA glycosylase [K10563; EC 3.2.2.23, 4.2.99.18]
caldi_35320: uracil-DNA glycosylase [K21929; EC 3.2.2.27]
caldi_23030: uracil-DNA glycosylase [K21929; EC 3.2.2.27]
nfo (caldi_20300): putative endonuclease 4 [K01151; EC 3.1.21.2]
polA (caldi_21080): DNA polymerase I [K02335; EC 2.7.7.7]
ligA (caldi_23430): DNA ligase [K01972; EC 6.5.1.2]
